Fatty acid synthesis in Paeniclostridium sordellii JGS6956
Subsystem of AGORA2 Paeniclostridium sordellii JGS6956, a genome-scale metabolic model of Paeniclostridium sordellii JGS6956, version 2.01. It holds 82 reactions and 8 genes.
Reactions are grouped by the subsystem they have in other AGORA2 strains.

- proton + Malonyl-[acyl-carrier protein] + Octanoyl-ACP (n-C8:0ACP) => 3-Oxodecanoyl-[acyl-carrier protein] + acyl carrier protein + Carbon dioxide in the cytoplasm. 3-oxoacyl-[acyl-carrier-protein] synthase (n-C10:0) (EC 2.3.1.41), encoded by Paeniclostridium_sordellii_JGS6956__.RAST.CDS.2406 and Paeniclostridium_sordellii_JGS6956__.RAST.CDS.2401.
- 3-Oxodecanoyl-[acyl-carrier protein] + proton + Nicotinamide adenine dinucleotide phosphate - reduced <=> (R)-3-Hydroxydecanoyl-[acyl-carrier protein] + Nicotinamide adenine dinucleotide phosphate in the cytoplasm. 3-oxoacyl-[acyl-carrier-protein] reductase (n-C10:0) (EC 1.1.1.100), encoded by Paeniclostridium_sordellii_JGS6956__.RAST.CDS.2403 or Paeniclostridium_sordellii_JGS6956__.RAST.CDS.3453 or Paeniclostridium_sordellii_JGS6956__.RAST.CDS.2044 or Paeniclostridium_sordellii_JGS6956__.RAST.CDS.1170 or Paeniclostridium_sordellii_JGS6956__.RAST.CDS.1046 or Paeniclostridium_sordellii_JGS6956__.RAST.CDS.1092.
- 10-methyl-undecanoyl-ACP + proton + Malonyl-[acyl-carrier protein] => 12-methyl-3-oxo-tridecanoyl-ACP + acyl carrier protein + Carbon dioxide in the cytoplasm. 10-methyl-undecanoyl-ACPmalonyl-[acyl-carrier-protein] C-acyltransferase (decarboxylating) (EC 2.3.1.41), encoded by Paeniclostridium_sordellii_JGS6956__.RAST.CDS.2406 and Paeniclostridium_sordellii_JGS6956__.RAST.CDS.2401.
- 12-methyl-3-oxo-tridecanoyl-ACP + proton + Nicotinamide adenine dinucleotide phosphate - reduced <=> 12-methyl-3-hydroxy-tridecanoyl-ACP + Nicotinamide adenine dinucleotide phosphate in the cytoplasm. 12-methyl-3-oxo-tridecanoyl-ACPNADP+ oxidoreductase (EC 1.1.1.100), encoded by Paeniclostridium_sordellii_JGS6956__.RAST.CDS.3453 or Paeniclostridium_sordellii_JGS6956__.RAST.CDS.2044 or Paeniclostridium_sordellii_JGS6956__.RAST.CDS.1046 or Paeniclostridium_sordellii_JGS6956__.RAST.CDS.1170 or Paeniclostridium_sordellii_JGS6956__.RAST.CDS.2403 or Paeniclostridium_sordellii_JGS6956__.RAST.CDS.1092.
- Decanoyl-ACP (n-C10:0ACP) + proton + Malonyl-[acyl-carrier protein] => 3-Oxododecanoyl-[acyl-carrier protein] + acyl carrier protein + Carbon dioxide in the cytoplasm. 3-oxoacyl-[acyl-carrier-protein] synthase (n-C12:0) (EC 2.3.1.41), encoded by Paeniclostridium_sordellii_JGS6956__.RAST.CDS.2401 and Paeniclostridium_sordellii_JGS6956__.RAST.CDS.2406.
- 3-Oxododecanoyl-[acyl-carrier protein] + proton + Nicotinamide adenine dinucleotide phosphate - reduced <=> (R)-3-Hydroxydodecanoyl-[acyl-carrier protein] + Nicotinamide adenine dinucleotide phosphate in the cytoplasm. 3-oxoacyl-[acyl-carrier-protein] reductase (n-C12:0) (EC 1.1.1.100), encoded by Paeniclostridium_sordellii_JGS6956__.RAST.CDS.1092 or Paeniclostridium_sordellii_JGS6956__.RAST.CDS.1170 or Paeniclostridium_sordellii_JGS6956__.RAST.CDS.3453 or Paeniclostridium_sordellii_JGS6956__.RAST.CDS.2044 or Paeniclostridium_sordellii_JGS6956__.RAST.CDS.1046 or Paeniclostridium_sordellii_JGS6956__.RAST.CDS.2403.
- 12-methyl-tridecanoyl-ACP + proton + Malonyl-[acyl-carrier protein] => 14-methyl-3-oxo-pentadecanoyl-ACP + acyl carrier protein + Carbon dioxide in the cytoplasm. 12-methyl-tridecanoyl-ACPmalonyl-[acyl-carrier-protein] C-acyltransferase (decarboxylating) (EC 2.3.1.41), encoded by Paeniclostridium_sordellii_JGS6956__.RAST.CDS.2406 and Paeniclostridium_sordellii_JGS6956__.RAST.CDS.2401.
- 14-methyl-3-oxo-pentadecanoyl-ACP + proton + Nicotinamide adenine dinucleotide phosphate - reduced <=> 14-methyl-3-hydroxy-pentadecanoyl-ACP + Nicotinamide adenine dinucleotide phosphate in the cytoplasm. 14-methyl-3-oxo-pentadecanoyl-ACPNADP+ oxidoreductase (EC 1.1.1.100), encoded by Paeniclostridium_sordellii_JGS6956__.RAST.CDS.1092 or Paeniclostridium_sordellii_JGS6956__.RAST.CDS.3453 or Paeniclostridium_sordellii_JGS6956__.RAST.CDS.1170 or Paeniclostridium_sordellii_JGS6956__.RAST.CDS.2044 or Paeniclostridium_sordellii_JGS6956__.RAST.CDS.1046 or Paeniclostridium_sordellii_JGS6956__.RAST.CDS.2403.
- Dodecanoyl-ACP (n-C12:0ACP) + proton + Malonyl-[acyl-carrier protein] => 3-Oxotetradecanoyl-[acyl-carrier protein] + acyl carrier protein + Carbon dioxide in the cytoplasm. 3-oxoacyl-[acyl-carrier-protein] synthase (n-C14:0) (EC 2.3.1.41), encoded by Paeniclostridium_sordellii_JGS6956__.RAST.CDS.2401 and Paeniclostridium_sordellii_JGS6956__.RAST.CDS.2406.
- 3-Oxotetradecanoyl-[acyl-carrier protein] + proton + Nicotinamide adenine dinucleotide phosphate - reduced <=> (R)-3-Hydroxytetradecanoyl-[acyl-carrier protein] + Nicotinamide adenine dinucleotide phosphate in the cytoplasm. 3-oxoacyl-[acyl-carrier-protein] reductase (n-C14:0) (EC 1.1.1.100), encoded by Paeniclostridium_sordellii_JGS6956__.RAST.CDS.2403 or Paeniclostridium_sordellii_JGS6956__.RAST.CDS.1170 or Paeniclostridium_sordellii_JGS6956__.RAST.CDS.3453 or Paeniclostridium_sordellii_JGS6956__.RAST.CDS.2044 or Paeniclostridium_sordellii_JGS6956__.RAST.CDS.1046 or Paeniclostridium_sordellii_JGS6956__.RAST.CDS.1092.
- proton + Malonyl-[acyl-carrier protein] + Myristoyl-ACP (n-C14:0ACP) => 3-Oxohexadecanoyl-[acyl-carrier protein] + acyl carrier protein + Carbon dioxide in the cytoplasm. 3-oxoacyl-[acyl-carrier-protein] synthase (n-C16:0) (EC 2.3.1.41), encoded by Paeniclostridium_sordellii_JGS6956__.RAST.CDS.2406 and Paeniclostridium_sordellii_JGS6956__.RAST.CDS.2401.
- 3-Oxohexadecanoyl-[acyl-carrier protein] + proton + Nicotinamide adenine dinucleotide phosphate - reduced <=> R-3-hydroxypalmitoyl-[acyl-carrier protein] + Nicotinamide adenine dinucleotide phosphate in the cytoplasm. 3-oxoacyl-[acyl-carrier-protein] reductase (n-C16:0) (EC 1.1.1.100), encoded by Paeniclostridium_sordellii_JGS6956__.RAST.CDS.1092 or Paeniclostridium_sordellii_JGS6956__.RAST.CDS.3453 or Paeniclostridium_sordellii_JGS6956__.RAST.CDS.1046 or Paeniclostridium_sordellii_JGS6956__.RAST.CDS.2044 or Paeniclostridium_sordellii_JGS6956__.RAST.CDS.1170 or Paeniclostridium_sordellii_JGS6956__.RAST.CDS.2403.
- proton + Malonyl-[acyl-carrier protein] + Palmitoyl-ACP (n-C16:0ACP) => 3-Oxooctadecanoyl-[acyl-carrier protein] + acyl carrier protein + Carbon dioxide in the cytoplasm. 3-oxoacyl-[acyl-carrier-protein] synthase (n-C18:0) (EC 2.3.1.41), encoded by Paeniclostridium_sordellii_JGS6956__.RAST.CDS.2406 and Paeniclostridium_sordellii_JGS6956__.RAST.CDS.2401.
- 3-Oxooctadecanoyl-[acyl-carrier protein] + proton + Nicotinamide adenine dinucleotide phosphate - reduced <=> (R)-3-Hydroxyoctadecanoyl-[acyl-carrier protein] + Nicotinamide adenine dinucleotide phosphate in the cytoplasm. 3-oxoacyl-[acyl-carrier-protein] reductase (n-C18:0) (EC 1.1.1.100), encoded by Paeniclostridium_sordellii_JGS6956__.RAST.CDS.1092 or Paeniclostridium_sordellii_JGS6956__.RAST.CDS.2044 or Paeniclostridium_sordellii_JGS6956__.RAST.CDS.3453 or Paeniclostridium_sordellii_JGS6956__.RAST.CDS.1046 or Paeniclostridium_sordellii_JGS6956__.RAST.CDS.1170 or Paeniclostridium_sordellii_JGS6956__.RAST.CDS.2403.
- 2-methylpropionyl-ACP,isobutyryl-ACP + proton + Malonyl-[acyl-carrier protein] => 4-methyl-3-oxo-pentanoyl-ACP + acyl carrier protein + Carbon dioxide in the cytoplasm. 2-methylpropionyl-ACPmalonyl-[acyl-carrier-protein] C-acyltransferase (decarboxylating) (EC 2.3.1.41), encoded by Paeniclostridium_sordellii_JGS6956__.RAST.CDS.2406 and Paeniclostridium_sordellii_JGS6956__.RAST.CDS.2401.
- 4-methyl-3-oxo-pentanoyl-ACP + proton + Nicotinamide adenine dinucleotide phosphate - reduced <=> 4-methyl-3-hydroxy-pentanoyl-ACP + Nicotinamide adenine dinucleotide phosphate in the cytoplasm. 4-methyl-3-oxo-pentanoyl-ACPNADP+ oxidoreductase (EC 1.1.1.100), encoded by Paeniclostridium_sordellii_JGS6956__.RAST.CDS.3453 or Paeniclostridium_sordellii_JGS6956__.RAST.CDS.1046 or Paeniclostridium_sordellii_JGS6956__.RAST.CDS.2044 or Paeniclostridium_sordellii_JGS6956__.RAST.CDS.1170 or Paeniclostridium_sordellii_JGS6956__.RAST.CDS.2403 or Paeniclostridium_sordellii_JGS6956__.RAST.CDS.1092.
- 3-methylbutanoyl-ACP,isovaleryl-ACP + proton + Malonyl-[acyl-carrier protein] => 5-methyl-3-oxo-hexanoyl-ACP + acyl carrier protein + Carbon dioxide in the cytoplasm. 3-methylbutanoyl-ACPmalonyl-[acyl-carrier-protein] C-acyltransferase (decarboxylating) (EC 2.3.1.41), encoded by Paeniclostridium_sordellii_JGS6956__.RAST.CDS.2401 and Paeniclostridium_sordellii_JGS6956__.RAST.CDS.2406.
- 5-methyl-3-oxo-hexanoyl-ACP + proton + Nicotinamide adenine dinucleotide phosphate - reduced <=> 5-methyl-3-hydroxy-hexanoyl-ACP + Nicotinamide adenine dinucleotide phosphate in the cytoplasm. 5-methyl-3-oxo-hexanoyl-ACPNADP+ oxidoreductase (EC 1.1.1.100), encoded by Paeniclostridium_sordellii_JGS6956__.RAST.CDS.2403 or Paeniclostridium_sordellii_JGS6956__.RAST.CDS.1046 or Paeniclostridium_sordellii_JGS6956__.RAST.CDS.3453 or Paeniclostridium_sordellii_JGS6956__.RAST.CDS.2044 or Paeniclostridium_sordellii_JGS6956__.RAST.CDS.1170 or Paeniclostridium_sordellii_JGS6956__.RAST.CDS.1092.
- 5-methyl-3-hydroxy-hexanoyl-ACP => 5-methyl-trans-hex-2-enoyl-ACP + Water in the cytoplasm. 5-methyl-3-hydroxy-hexanoyl-ACP hydro-lyase (EC 4.2.1.59), no gene assigned.
- 5-methyl-trans-hex-2-enoyl-ACP + proton + Nicotinamide adenine dinucleotide phosphate - reduced => 5-methyl-hexanoyl-ACP + Nicotinamide adenine dinucleotide phosphate in the cytoplasm. 5mthex2eACP[c][e]:nad[c]P+ oxidoreductase (A-specific) (EC 1.3.1.10), no gene assigned.
- 5-methyl-hexanoyl-ACP + proton + Malonyl-[acyl-carrier protein] => 7-methyl-3-oxo-octanoyl-ACP + acyl carrier protein + Carbon dioxide in the cytoplasm. 5-methyl-hexanoyl-ACPmalonyl-[acyl-carrier-protein] C-acyltransferase (decarboxylating) (EC 2.3.1.41), encoded by Paeniclostridium_sordellii_JGS6956__.RAST.CDS.2401 and Paeniclostridium_sordellii_JGS6956__.RAST.CDS.2406.
- 7-methyl-3-oxo-octanoyl-ACP + proton + Nicotinamide adenine dinucleotide phosphate - reduced <=> 7-methyl-3-hydroxy-octanoyl-ACP + Nicotinamide adenine dinucleotide phosphate in the cytoplasm. 7-methyl-3-oxo-octanoyl-ACPNADP+ oxidoreductase (EC 1.1.1.100), encoded by Paeniclostridium_sordellii_JGS6956__.RAST.CDS.1092 or Paeniclostridium_sordellii_JGS6956__.RAST.CDS.2403 or Paeniclostridium_sordellii_JGS6956__.RAST.CDS.1170 or Paeniclostridium_sordellii_JGS6956__.RAST.CDS.3453 or Paeniclostridium_sordellii_JGS6956__.RAST.CDS.2044 or Paeniclostridium_sordellii_JGS6956__.RAST.CDS.1046.
- 7-methyl-3-hydroxy-octanoyl-ACP => 7-methyl-trans-oct-2-enoyl-ACP + Water in the cytoplasm. 7-methyl-3-hydroxy-octanoyl-ACP hydro-lyase (EC 4.2.1.59), no gene assigned.
- 7-methyl-trans-oct-2-enoyl-ACP + proton + Nicotinamide adenine dinucleotide phosphate - reduced => 7-methyl-octanoyl-ACP + Nicotinamide adenine dinucleotide phosphate in the cytoplasm. 7mtoct2eACP[c][e]:nad[c]P+ oxidoreductase (A-specific) (EC 1.3.1.10), no gene assigned.
- 7-methyl-octanoyl-ACP + proton + Malonyl-[acyl-carrier protein] => 9-methyl-3-oxo-decanoyl-ACP + acyl carrier protein + Carbon dioxide in the cytoplasm. 7-methyl-octanoyl-ACPmalonyl-[acyl-carrier-protein] C-acyltransferase (decarboxylating) (EC 2.3.1.41), encoded by Paeniclostridium_sordellii_JGS6956__.RAST.CDS.2401 and Paeniclostridium_sordellii_JGS6956__.RAST.CDS.2406.
- 9-methyl-3-oxo-decanoyl-ACP + proton + Nicotinamide adenine dinucleotide phosphate - reduced <=> 9-methyl-3-hydroxy-decanoyl-ACP + Nicotinamide adenine dinucleotide phosphate in the cytoplasm. 9-methyl-3-oxo-decanoyl-ACPNADP+ oxidoreductase (EC 1.1.1.100), encoded by Paeniclostridium_sordellii_JGS6956__.RAST.CDS.1092 or Paeniclostridium_sordellii_JGS6956__.RAST.CDS.3453 or Paeniclostridium_sordellii_JGS6956__.RAST.CDS.1046 or Paeniclostridium_sordellii_JGS6956__.RAST.CDS.2044 or Paeniclostridium_sordellii_JGS6956__.RAST.CDS.1170 or Paeniclostridium_sordellii_JGS6956__.RAST.CDS.2403.
- 9-methyl-3-hydroxy-decanoyl-ACP => 9-methyl-trans-dec-2-enoyl-ACP + Water in the cytoplasm. 9-methyl-3-hydroxy-decanoyl-ACP hydro-lyase (EC 4.2.1.59), no gene assigned.
- 9-methyl-trans-dec-2-enoyl-ACP + proton + Nicotinamide adenine dinucleotide - reduced => 9-methyl-decanoyl-ACP + Nicotinamide adenine dinucleotide in the cytoplasm. 9-methyl-trans-dec-2-enoyl-ACPNAD+ oxidoreductase (A-specific) (EC 1.3.1.9), no gene assigned.
- 9-methyl-decanoyl-ACP + proton + Malonyl-[acyl-carrier protein] => 11-methyl-3-oxo-dodecanoyl-ACP + acyl carrier protein + Carbon dioxide in the cytoplasm. 9-methyl-decanoyl-ACPmalonyl-[acyl-carrier-protein] C-acyltransferase (decarboxylating) (EC 2.3.1.41), encoded by Paeniclostridium_sordellii_JGS6956__.RAST.CDS.2406 and Paeniclostridium_sordellii_JGS6956__.RAST.CDS.2401.
- 11-methyl-3-oxo-dodecanoyl-ACP + proton + Nicotinamide adenine dinucleotide phosphate - reduced <=> 11-methyl-3-hydroxy-dodecanoyl-ACP + Nicotinamide adenine dinucleotide phosphate in the cytoplasm. 11-methyl-3-oxo-dodecanoyl-ACPNADP+ oxidoreductase (EC 1.1.1.100), encoded by Paeniclostridium_sordellii_JGS6956__.RAST.CDS.1092 or Paeniclostridium_sordellii_JGS6956__.RAST.CDS.2403 or Paeniclostridium_sordellii_JGS6956__.RAST.CDS.3453 or Paeniclostridium_sordellii_JGS6956__.RAST.CDS.2044 or Paeniclostridium_sordellii_JGS6956__.RAST.CDS.1046 or Paeniclostridium_sordellii_JGS6956__.RAST.CDS.1170.
- 11-methyl-3-hydroxy-dodecanoyl-ACP => 11-methyl-trans-dodec-2-enoyl-ACP + Water in the cytoplasm. 11-methyl-3-hydroxy-dodecanoyl-ACP hydro-lyase (EC 4.2.1.59), no gene assigned.
- 11-methyl-trans-dodec-2-enoyl-ACP + proton + Nicotinamide adenine dinucleotide - reduced => 11-methyl-dodecanoyl-ACP + Nicotinamide adenine dinucleotide in the cytoplasm. 11-methyl-trans-dodec-2-enoyl-ACPNAD+ oxidoreductase (A-specific) (EC 1.3.1.9), no gene assigned.
- 11-methyl-dodecanoyl-ACP + proton + Malonyl-[acyl-carrier protein] => 13-methyl-3-oxo-tetra-decanoyl-ACP + acyl carrier protein + Carbon dioxide in the cytoplasm. 11-methyl-dodecanoyl-ACPmalonyl-[acyl-carrier-protein] C-acyltransferase (decarboxylating) (EC 2.3.1.41), encoded by Paeniclostridium_sordellii_JGS6956__.RAST.CDS.2401 and Paeniclostridium_sordellii_JGS6956__.RAST.CDS.2406.
- 13-methyl-3-oxo-tetra-decanoyl-ACP + proton + Nicotinamide adenine dinucleotide phosphate - reduced <=> 13-methyl-3-hydroxy-tetra-decanoyl-ACP + Nicotinamide adenine dinucleotide phosphate in the cytoplasm. 13-methyl-3-oxo-tetra-decanoyl-ACPNADP+ oxidoreductase (EC 1.1.1.100), encoded by Paeniclostridium_sordellii_JGS6956__.RAST.CDS.2403 or Paeniclostridium_sordellii_JGS6956__.RAST.CDS.3453 or Paeniclostridium_sordellii_JGS6956__.RAST.CDS.1046 or Paeniclostridium_sordellii_JGS6956__.RAST.CDS.2044 or Paeniclostridium_sordellii_JGS6956__.RAST.CDS.1170 or Paeniclostridium_sordellii_JGS6956__.RAST.CDS.1092.
- 13-methyl-3-hydroxy-tetra-decanoyl-ACP => 13-methyl-trans-tetra-dec-2-enoyl-ACP + Water in the cytoplasm. 13-methyl-3-hydroxy-tetra-decanoyl-ACP hydro-lyase (EC 4.2.1.59), no gene assigned.
- 13-methyl-trans-tetra-dec-2-enoyl-ACP + proton + Nicotinamide adenine dinucleotide - reduced => 13-methyl-tetra-decanoyl-ACP + Nicotinamide adenine dinucleotide in the cytoplasm. 13-methyl-trans-tetra-dec-2-enoyl-ACPNAD+ oxidoreductase (A-specific) (EC 1.3.1.9), no gene assigned.
- 13-methyl-tetra-decanoyl-ACP + proton + Malonyl-[acyl-carrier protein] => 15-methyl-3-oxo-hexa-decanoyl-ACP + acyl carrier protein + Carbon dioxide in the cytoplasm. 13-methyl-tetra-decanoyl-ACPmalonyl-[acyl-carrier-protein] C-acyltransferase (decarboxylating) (EC 2.3.1.41), encoded by Paeniclostridium_sordellii_JGS6956__.RAST.CDS.2401 and Paeniclostridium_sordellii_JGS6956__.RAST.CDS.2406.
- 15-methyl-3-oxo-hexa-decanoyl-ACP + proton + Nicotinamide adenine dinucleotide phosphate - reduced <=> 15-methyl-3-hydroxy-hexa-decanoyl-ACP + Nicotinamide adenine dinucleotide phosphate in the cytoplasm. 15-methyl-3-oxo-hexa-decanoyl-ACPNADP+ oxidoreductase (EC 1.1.1.100), encoded by Paeniclostridium_sordellii_JGS6956__.RAST.CDS.3453 or Paeniclostridium_sordellii_JGS6956__.RAST.CDS.1046 or Paeniclostridium_sordellii_JGS6956__.RAST.CDS.2044 or Paeniclostridium_sordellii_JGS6956__.RAST.CDS.1170 or Paeniclostridium_sordellii_JGS6956__.RAST.CDS.2403 or Paeniclostridium_sordellii_JGS6956__.RAST.CDS.1092.
- 15-methyl-3-hydroxy-hexa-decanoyl-ACP => 15-methyl-trans-hexa-dec-2-enoyl-ACP + Water in the cytoplasm. 15-methyl-3-hydroxy-hexa-decanoyl-ACP hydro-lyase (EC 4.2.1.59), no gene assigned.
- 15-methyl-trans-hexa-dec-2-enoyl-ACP + proton + Nicotinamide adenine dinucleotide phosphate - reduced => 15-methyl-hexa-decanoyl-ACP + Nicotinamide adenine dinucleotide phosphate in the cytoplasm. 15mtpalm2eACP[c][e]:nad[c]P+ oxidoreductase (A-specific) (EC 1.3.1.10), no gene assigned.
- 2-methylbutanoyl-ACP,2-methylbutyryl-ACP + proton + Malonyl-[acyl-carrier protein] => 4-methyl-3-oxo-hexanoyl-ACP + acyl carrier protein + Carbon dioxide in the cytoplasm. 4-methyl-3-oxo-hexanoyl-ACPmalonyl-[acyl-carrier-protein] C-acyltransferase (decarboxylating) (EC 2.3.1.41), encoded by Paeniclostridium_sordellii_JGS6956__.RAST.CDS.2406 and Paeniclostridium_sordellii_JGS6956__.RAST.CDS.2401.
- 4-methyl-3-oxo-hexanoyl-ACP + proton + Nicotinamide adenine dinucleotide phosphate - reduced <=> 4-methyl-3-hydroxy-hexanoyl-ACP + Nicotinamide adenine dinucleotide phosphate in the cytoplasm. 4-methyl-3-oxo-hexanoyl-ACPNADP+ oxidoreductase (EC 1.1.1.100), encoded by Paeniclostridium_sordellii_JGS6956__.RAST.CDS.2044 or Paeniclostridium_sordellii_JGS6956__.RAST.CDS.3453 or Paeniclostridium_sordellii_JGS6956__.RAST.CDS.1046 or Paeniclostridium_sordellii_JGS6956__.RAST.CDS.1170 or Paeniclostridium_sordellii_JGS6956__.RAST.CDS.2403 or Paeniclostridium_sordellii_JGS6956__.RAST.CDS.1092.
- 4-methyl-3-hydroxy-hexanoyl-ACP => 4-methyl-trans-hex-2-enoyl-ACP + Water in the cytoplasm. 4-methyl-3-hydroxy-hexanoyl-ACP hydro-lyase (EC 4.2.1.59), no gene assigned.
- 4-methyl-trans-hex-2-enoyl-ACP + proton + Nicotinamide adenine dinucleotide phosphate - reduced => 4-methyl-hexanoyl-ACP + Nicotinamide adenine dinucleotide phosphate in the cytoplasm. 4mthex2eACP[c][e]:nad[c]P+ oxidoreductase (A-specific) (EC 1.3.1.10), no gene assigned.
- 4-methyl-hexanoyl-ACP + proton + Malonyl-[acyl-carrier protein] => 6-methyl-3-oxo-octanoyl-ACP + acyl carrier protein + Carbon dioxide in the cytoplasm. 4-methyl-hexanoyl-ACPmalonyl-[acyl-carrier-protein] C-acyltransferase (decarboxylating) (EC 2.3.1.41), encoded by Paeniclostridium_sordellii_JGS6956__.RAST.CDS.2406 and Paeniclostridium_sordellii_JGS6956__.RAST.CDS.2401.
- 6-methyl-3-oxo-octanoyl-ACP + proton + Nicotinamide adenine dinucleotide phosphate - reduced <=> 6-methyl-3-hydroxy-octanoyl-ACP + Nicotinamide adenine dinucleotide phosphate in the cytoplasm. 6-methyl-3-oxo-octanoyl-ACPNADP+ oxidoreductase (EC 1.1.1.100), encoded by Paeniclostridium_sordellii_JGS6956__.RAST.CDS.2403 or Paeniclostridium_sordellii_JGS6956__.RAST.CDS.2044 or Paeniclostridium_sordellii_JGS6956__.RAST.CDS.3453 or Paeniclostridium_sordellii_JGS6956__.RAST.CDS.1170 or Paeniclostridium_sordellii_JGS6956__.RAST.CDS.1046 or Paeniclostridium_sordellii_JGS6956__.RAST.CDS.1092.
- 6-methyl-3-hydroxy-octanoyl-ACP => 6-methyl-trans-oct-2-enoyl-ACP + Water in the cytoplasm. 6-methyl-3-hydroxy-octanoyl-ACP hydro-lyase (EC 4.2.1.59), no gene assigned.
- 6-methyl-trans-oct-2-enoyl-ACP + proton + Nicotinamide adenine dinucleotide - reduced => 6-methyl-octanoyl-ACP + Nicotinamide adenine dinucleotide in the cytoplasm. 6-methyl-trans-oct-2-enoyl-ACPNAD+ oxidoreductase (A-specific) (EC 1.3.1.9), no gene assigned.
- 6-methyl-octanoyl-ACP + proton + Malonyl-[acyl-carrier protein] => 8-methyl-3-oxo-decanoyl-ACP + acyl carrier protein + Carbon dioxide in the cytoplasm. 6-methyl-octanoyl-ACPmalonyl-[acyl-carrier-protein] C-acyltransferase (decarboxylating) (EC 2.3.1.41), encoded by Paeniclostridium_sordellii_JGS6956__.RAST.CDS.2406 and Paeniclostridium_sordellii_JGS6956__.RAST.CDS.2401.
- 8-methyl-3-oxo-decanoyl-ACP + proton + Nicotinamide adenine dinucleotide phosphate - reduced <=> 8-methyl-3-hydroxy-decanoyl-ACP + Nicotinamide adenine dinucleotide phosphate in the cytoplasm. 8-methyl-3-oxo-decanoyl-ACPNADP+ oxidoreductase (EC 1.1.1.100), encoded by Paeniclostridium_sordellii_JGS6956__.RAST.CDS.1092 or Paeniclostridium_sordellii_JGS6956__.RAST.CDS.2044 or Paeniclostridium_sordellii_JGS6956__.RAST.CDS.3453 or Paeniclostridium_sordellii_JGS6956__.RAST.CDS.1046 or Paeniclostridium_sordellii_JGS6956__.RAST.CDS.1170 or Paeniclostridium_sordellii_JGS6956__.RAST.CDS.2403.
- 8-methyl-3-hydroxy-decanoyl-ACP => 8-methyl-trans-dec-2-enoyl-ACP + Water in the cytoplasm. 8-methyl-3-hydroxy-decanoyl-ACP hydro-lyase (EC 4.2.1.59), no gene assigned.
- 8-methyl-trans-dec-2-enoyl-ACP + proton + Nicotinamide adenine dinucleotide - reduced => 8-methyl-decanoyl-ACP + Nicotinamide adenine dinucleotide in the cytoplasm. 8-methyl-trans-dec-2-enoyl-ACPNAD+ oxidoreductase (A-specific) (EC 1.3.1.9), no gene assigned.
- 8-methyl-decanoyl-ACP + proton + Malonyl-[acyl-carrier protein] => 10-methyl-3-oxo-dodecanoyl-ACP + acyl carrier protein + Carbon dioxide in the cytoplasm. 8-methyl-decanoyl-ACPmalonyl-[acyl-carrier-protein] C-acyltransferase (decarboxylating) (EC 2.3.1.41), encoded by Paeniclostridium_sordellii_JGS6956__.RAST.CDS.2406 and Paeniclostridium_sordellii_JGS6956__.RAST.CDS.2401.
- 10-methyl-3-oxo-dodecanoyl-ACP + proton + Nicotinamide adenine dinucleotide phosphate - reduced <=> 10-methyl-3-hydroxy-dodecanoyl-ACP + Nicotinamide adenine dinucleotide phosphate in the cytoplasm. 10-methyl-3-oxo-dodecanoyl-ACPNADP+ oxidoreductase (EC 1.1.1.100), encoded by Paeniclostridium_sordellii_JGS6956__.RAST.CDS.1092 or Paeniclostridium_sordellii_JGS6956__.RAST.CDS.1170 or Paeniclostridium_sordellii_JGS6956__.RAST.CDS.3453 or Paeniclostridium_sordellii_JGS6956__.RAST.CDS.2044 or Paeniclostridium_sordellii_JGS6956__.RAST.CDS.1046 or Paeniclostridium_sordellii_JGS6956__.RAST.CDS.2403.
- 10-methyl-3-hydroxy-dodecanoyl-ACP => 10-methyl-trans-dodec-2-enoyl-ACP + Water in the cytoplasm. 10-methyl-3-hydroxy-dodecanoyl-ACP hydro-lyase (EC 4.2.1.59), no gene assigned.
- 10-methyl-trans-dodec-2-enoyl-ACP + proton + Nicotinamide adenine dinucleotide phosphate - reduced => 10-methyl-dodecanoyl-ACP + Nicotinamide adenine dinucleotide phosphate in the cytoplasm. 10mtddec2eACP[c][e]:nad[c]P+ oxidoreductase (A-specific) (EC 1.3.1.10), no gene assigned.
- 10-methyl-dodecanoyl-ACP + proton + Malonyl-[acyl-carrier protein] => 12-methyl-3-oxo-tetra-decanoyl-ACP + acyl carrier protein + Carbon dioxide in the cytoplasm. 10-methyl-dodecanoyl-ACPmalonyl-[acyl-carrier-protein] C-acyltransferase (decarboxylating) (EC 2.3.1.41), encoded by Paeniclostridium_sordellii_JGS6956__.RAST.CDS.2406 and Paeniclostridium_sordellii_JGS6956__.RAST.CDS.2401.
- 12-methyl-3-oxo-tetra-decanoyl-ACP + proton + Nicotinamide adenine dinucleotide phosphate - reduced <=> 12-methyl-3-hydroxy-tetra-decanoyl-ACP + Nicotinamide adenine dinucleotide phosphate in the cytoplasm. 12-methyl-3-oxo-tetra-decanoyl-ACPNADP+ oxidoreductase (EC 1.1.1.100), encoded by Paeniclostridium_sordellii_JGS6956__.RAST.CDS.2403 or Paeniclostridium_sordellii_JGS6956__.RAST.CDS.3453 or Paeniclostridium_sordellii_JGS6956__.RAST.CDS.1046 or Paeniclostridium_sordellii_JGS6956__.RAST.CDS.2044 or Paeniclostridium_sordellii_JGS6956__.RAST.CDS.1170 or Paeniclostridium_sordellii_JGS6956__.RAST.CDS.1092.
- 12-methyl-3-hydroxy-tetra-decanoyl-ACP => 12-methyl-trans-tetra-dec-2-enoyl-ACP + Water in the cytoplasm. 12-methyl-3-hydroxy-tetra-decanoyl-ACP hydro-lyase (EC 4.2.1.59), no gene assigned.
- 12-methyl-trans-tetra-dec-2-enoyl-ACP + proton + Nicotinamide adenine dinucleotide - reduced => 12-methyl-tetra-decanoyl-ACP + Nicotinamide adenine dinucleotide in the cytoplasm. 12-methyl-trans-tetra-dec-2-enoyl-ACPNAD+ oxidoreductase (A-specific) (EC 1.3.1.9), no gene assigned.
- 12-methyl-tetra-decanoyl-ACP + proton + Malonyl-[acyl-carrier protein] => 14-methyl-3-oxo-hexa-decanoyl-ACP + acyl carrier protein + Carbon dioxide in the cytoplasm. 12-methyl-tetra-decanoyl-ACPmalonyl-[acyl-carrier-protein] C-acyltransferase (decarboxylating) (EC 2.3.1.41), encoded by Paeniclostridium_sordellii_JGS6956__.RAST.CDS.2401 and Paeniclostridium_sordellii_JGS6956__.RAST.CDS.2406.
- 14-methyl-3-oxo-hexa-decanoyl-ACP + proton + Nicotinamide adenine dinucleotide phosphate - reduced <=> 14-methyl-3-hydroxy-hexa-decanoyl-ACP + Nicotinamide adenine dinucleotide phosphate in the cytoplasm. 14-methyl-3-oxo-hexa-decanoyl-ACPNADP+ oxidoreductase (EC 1.1.1.100), encoded by Paeniclostridium_sordellii_JGS6956__.RAST.CDS.1092 or Paeniclostridium_sordellii_JGS6956__.RAST.CDS.2044 or Paeniclostridium_sordellii_JGS6956__.RAST.CDS.3453 or Paeniclostridium_sordellii_JGS6956__.RAST.CDS.1170 or Paeniclostridium_sordellii_JGS6956__.RAST.CDS.1046 or Paeniclostridium_sordellii_JGS6956__.RAST.CDS.2403.
- 14-methyl-3-hydroxy-hexa-decanoyl-ACP => 14-methyl-trans-hexa-dec-2-enoyl-ACP + Water in the cytoplasm. 14-methyl-3-hydroxy-hexa-decanoyl-ACP hydro-lyase (EC 4.2.1.59), no gene assigned.
- 14-methyl-trans-hexa-dec-2-enoyl-ACP + proton + Nicotinamide adenine dinucleotide phosphate - reduced => 14-methyl-hexa-decanoyl-ACP + Nicotinamide adenine dinucleotide phosphate in the cytoplasm. 14mtpalm2eACP[c][e]:nad[c]P+ oxidoreductase (A-specific) (EC 1.3.1.10), no gene assigned.
- 4-methyl-pentanoyl-ACP + proton + Malonyl-[acyl-carrier protein] => 6-methyl-3-oxo-heptanoyl-ACP + acyl carrier protein + Carbon dioxide in the cytoplasm. 4-methyl-pentanoyl-ACPmalonyl-[acyl-carrier-protein] C-acyltransferase (decarboxylating) (EC 2.3.1.41), encoded by Paeniclostridium_sordellii_JGS6956__.RAST.CDS.2406 and Paeniclostridium_sordellii_JGS6956__.RAST.CDS.2401.
- 6-methyl-3-oxo-heptanoyl-ACP + proton + Nicotinamide adenine dinucleotide phosphate - reduced <=> 6-methyl-3-hydroxy-heptanoyl-ACP + Nicotinamide adenine dinucleotide phosphate in the cytoplasm. 6-methyl-3-oxo-heptanoyl-ACPNADP+ oxidoreductase (EC 1.1.1.100), encoded by Paeniclostridium_sordellii_JGS6956__.RAST.CDS.1092 or Paeniclostridium_sordellii_JGS6956__.RAST.CDS.2403 or Paeniclostridium_sordellii_JGS6956__.RAST.CDS.3453 or Paeniclostridium_sordellii_JGS6956__.RAST.CDS.1046 or Paeniclostridium_sordellii_JGS6956__.RAST.CDS.2044 or Paeniclostridium_sordellii_JGS6956__.RAST.CDS.1170.
- Butyryl-ACP (n-C4:0ACP) + proton + Malonyl-[acyl-carrier protein] => 3-Oxohexanoyl-[acyl-carrier protein] + acyl carrier protein + Carbon dioxide in the cytoplasm. 3-oxoacyl-[acyl-carrier-protein] synthase (n-C6:0) (EC 2.3.1.41), encoded by Paeniclostridium_sordellii_JGS6956__.RAST.CDS.2401 and Paeniclostridium_sordellii_JGS6956__.RAST.CDS.2406.
- 3-Oxohexanoyl-[acyl-carrier protein] + proton + Nicotinamide adenine dinucleotide phosphate - reduced <=> (R)-3-Hydroxyhexanoyl-[acyl-carrier protein] + Nicotinamide adenine dinucleotide phosphate in the cytoplasm. 3-oxoacyl-[acyl-carrier-protein] reductase (n-C6:0) (EC 1.1.1.100), encoded by Paeniclostridium_sordellii_JGS6956__.RAST.CDS.2403 or Paeniclostridium_sordellii_JGS6956__.RAST.CDS.3453 or Paeniclostridium_sordellii_JGS6956__.RAST.CDS.2044 or Paeniclostridium_sordellii_JGS6956__.RAST.CDS.1046 or Paeniclostridium_sordellii_JGS6956__.RAST.CDS.1170 or Paeniclostridium_sordellii_JGS6956__.RAST.CDS.1092.
- 6-methyl-heptanoyl-ACP + proton + Malonyl-[acyl-carrier protein] => 8-methyl-3-oxo-nonanoyl-ACP + acyl carrier protein + Carbon dioxide in the cytoplasm. 6-methyl-heptanoyl-ACPmalonyl-[acyl-carrier-protein] C-acyltransferase (decarboxylating) (EC 2.3.1.41), encoded by Paeniclostridium_sordellii_JGS6956__.RAST.CDS.2401 and Paeniclostridium_sordellii_JGS6956__.RAST.CDS.2406.
- 8-methyl-3-oxo-nonanoyl-ACP + proton + Nicotinamide adenine dinucleotide phosphate - reduced <=> 8-methyl-3-hydroxy-nonanoyl-ACP + Nicotinamide adenine dinucleotide phosphate in the cytoplasm. 8-methyl-3-oxo-nonanoyl-ACPNADP+ oxidoreductase (EC 1.1.1.100), encoded by Paeniclostridium_sordellii_JGS6956__.RAST.CDS.1092 or Paeniclostridium_sordellii_JGS6956__.RAST.CDS.2403 or Paeniclostridium_sordellii_JGS6956__.RAST.CDS.2044 or Paeniclostridium_sordellii_JGS6956__.RAST.CDS.3453 or Paeniclostridium_sordellii_JGS6956__.RAST.CDS.1170 or Paeniclostridium_sordellii_JGS6956__.RAST.CDS.1046.
- proton + Hexanoyl-ACP (n-C6:0ACP) + Malonyl-[acyl-carrier protein] => 3-Oxooctanoyl-[acyl-carrier protein] + acyl carrier protein + Carbon dioxide in the cytoplasm. 3-oxoacyl-[acyl-carrier-protein] synthase (n-C8:0) (EC 2.3.1.41), encoded by Paeniclostridium_sordellii_JGS6956__.RAST.CDS.2406 and Paeniclostridium_sordellii_JGS6956__.RAST.CDS.2401.
- 3-Oxooctanoyl-[acyl-carrier protein] + proton + Nicotinamide adenine dinucleotide phosphate - reduced <=> (R)-3-Hydroxyoctanoyl-[acyl-carrier protein] + Nicotinamide adenine dinucleotide phosphate in the cytoplasm. 3-oxoacyl-[acyl-carrier-protein] reductase (n-C8:0) (EC 1.1.1.100), encoded by Paeniclostridium_sordellii_JGS6956__.RAST.CDS.3453 or Paeniclostridium_sordellii_JGS6956__.RAST.CDS.2044 or Paeniclostridium_sordellii_JGS6956__.RAST.CDS.1046 or Paeniclostridium_sordellii_JGS6956__.RAST.CDS.1170 or Paeniclostridium_sordellii_JGS6956__.RAST.CDS.2403 or Paeniclostridium_sordellii_JGS6956__.RAST.CDS.1092.
- 8-methyl-nonanoyl-ACP + proton + Malonyl-[acyl-carrier protein] => 10-methyl-3-oxo-undecanoyl-ACP + acyl carrier protein + Carbon dioxide in the cytoplasm. 8-methyl-nonanoyl-ACPmalonyl-[acyl-carrier-protein] C-acyltransferase (decarboxylating) (EC 2.3.1.41), encoded by Paeniclostridium_sordellii_JGS6956__.RAST.CDS.2401 and Paeniclostridium_sordellii_JGS6956__.RAST.CDS.2406.
- 10-methyl-3-oxo-undecanoyl-ACP + proton + Nicotinamide adenine dinucleotide phosphate - reduced <=> 10-methyl-3-hydroxy-undecanoyl-ACP + Nicotinamide adenine dinucleotide phosphate in the cytoplasm. 10-methyl-3-oxo-undecanoyl-ACPNADP+ oxidoreductase (EC 1.1.1.100), encoded by Paeniclostridium_sordellii_JGS6956__.RAST.CDS.1092 or Paeniclostridium_sordellii_JGS6956__.RAST.CDS.1170 or Paeniclostridium_sordellii_JGS6956__.RAST.CDS.3453 or Paeniclostridium_sordellii_JGS6956__.RAST.CDS.2044 or Paeniclostridium_sordellii_JGS6956__.RAST.CDS.1046 or Paeniclostridium_sordellii_JGS6956__.RAST.CDS.2403.
- (R)-3-hydroxybutanoyl-CoA(4-) <=> crotonoyl-CoA(4-) + Water in the cytoplasm. 3-hydroxyacyl-CoA ((R)-3-hydroxybutanoyl-CoA) (EC 4.2.1.55), no gene assigned.
- (S)-3-hydroxybutanoyl-CoA(4-) <=> crotonoyl-CoA(4-) + Water in the cytoplasm. 3-hydroxyacyl-CoA dehydratase (3-hydroxybutanoyl-CoA) (EC 4.2.1.17), no gene assigned.
- 2-methylcrotonoyl-CoA(4-) + Water <=> (2S,3S)-3-hydroxy-2-methylbutanoyl-CoA(4-) in the cytoplasm. 2-Methylprop-2-enoyl-CoA (2-Methylbut-2-enoyl-CoA) (EC 4.2.1.17), no gene assigned.
- (2S,3S)-3-hydroxy-2-methylbutanoyl-CoA(4-) + Nicotinamide adenine dinucleotide <=> 2-methylacetoacetyl-CoA(4-) + proton + Nicotinamide adenine dinucleotide - reduced in the cytoplasm. 3-hydroxyacyl-CoA dehydrogenase (2-Methylacetoacetyl-CoA) (EC 1.1.1.35), no gene assigned.
- Acetoacetyl-CoA + proton + Nicotinamide adenine dinucleotide - reduced <=> (S)-3-hydroxybutanoyl-CoA(4-) + Nicotinamide adenine dinucleotide in the cytoplasm. 3-hydroxyacyl-CoA dehydrogenase (acetoacetyl-CoA) (EC 1.1.1.35), no gene assigned.
- Acetyl-ACP + proton + Malonyl-[acyl-carrier protein] => acyl carrier protein + Acetoacetyl-ACP + Carbon dioxide in the cytoplasm. beta-ketoacyl-ACP synthase (EC 2.3.1.41), encoded by Paeniclostridium_sordellii_JGS6956__.RAST.CDS.2406 and Paeniclostridium_sordellii_JGS6956__.RAST.CDS.2401.
- Acetoacetyl-ACP + proton + Nicotinamide adenine dinucleotide phosphate - reduced <=> (3R)-3-Hydroxyacyl-[acyl-carrier protein] + Nicotinamide adenine dinucleotide phosphate in the cytoplasm. 3-oxoacyl-[acyl-carrier-protein] reductase (n-C4:0) (EC 1.1.1.100), encoded by Paeniclostridium_sordellii_JGS6956__.RAST.CDS.2403 or Paeniclostridium_sordellii_JGS6956__.RAST.CDS.3453 or Paeniclostridium_sordellii_JGS6956__.RAST.CDS.1170 or Paeniclostridium_sordellii_JGS6956__.RAST.CDS.2044 or Paeniclostridium_sordellii_JGS6956__.RAST.CDS.1046 or Paeniclostridium_sordellii_JGS6956__.RAST.CDS.1092.
- Acetoacetyl-ACP + 23 proton + 7 Malonyl-[acyl-carrier protein] + 16 Nicotinamide adenine dinucleotide phosphate - reduced => 7 acyl carrier protein + 7 Carbon dioxide + 8 Water + 16 Nicotinamide adenine dinucleotide phosphate + Octadecanoyl-ACP (n-C18:0ACP) in the cytoplasm. Fatty acid biosynthesis (n-C18:0), no gene assigned.

Genes: Paeniclostridium_sordellii_JGS6956__.RAST.CDS.2403, Paeniclostridium_sordellii_JGS6956__.RAST.CDS.3453, Paeniclostridium_sordellii_JGS6956__.RAST.CDS.2044, Paeniclostridium_sordellii_JGS6956__.RAST.CDS.1170, Paeniclostridium_sordellii_JGS6956__.RAST.CDS.1046, Paeniclostridium_sordellii_JGS6956__.RAST.CDS.1092, Paeniclostridium_sordellii_JGS6956__.RAST.CDS.2406, Paeniclostridium_sordellii_JGS6956__.RAST.CDS.2401